Pathway: D-Amino acid metabolism - Moraxella nasibovis
KEGG pathway mnj00470
Organism: Moraxella nasibovis (Prokaryotes > Bacteria > other Gammaproteobacteria > Moraxella)
The steps and any description are KEGG's general ones. This genome's genes are matched to them by orthology.
Class: Metabolism > Metabolism of other amino acids

## Reactions
- L-Arginine <=> D-Arginine (R00567, EC 5.1.1.10). Catalysed by amino-acid racemase: alr (LU290_01825).
- L-Alanine <=> D-Alanine (R00401, EC 5.1.1.1). Catalysed by alanine racemase: alr (LU290_04610).
- D-Alanine => D-Alanyl-D-alanine. ATP + 2 D-Alanine <=> ADP + Orthophosphate + D-Alanyl-D-alanine (R01150, EC 6.3.2.4). Catalysed by D-alanine-D-alanine ligase: LU290_02005.
- L-Aspartate <=> D-Aspartate (R00491, EC 5.1.1.13). Catalysed by aspartate racemase: LU290_02410.
- L-Glutamine <=> D-Glutamine (R00579, EC 5.1.1.10). Catalysed by amino-acid racemase: alr.
- D-Glutamate => UDP-N-acetylmuramoyl-L-alanyl-D-glutamate. ATP + UDP-N-acetylmuramoyl-L-alanine + D-Glutamate <=> ADP + Orthophosphate + UDP-N-acetylmuramoyl-L-alanyl-D-glutamate (R02783, EC 6.3.2.9). Catalysed by UDP-N-acetylmuramoylalanine--D-glutamate ligase: murD (LU290_01540).
- L-Glutamate <=> D-Glutamate (R00260, EC 5.1.1.3). Catalysed by glutamate racemase: murI (LU290_07695).
- L-Serine <=> D-Serine (R00589, EC 5.1.1.10). Catalysed by amino-acid racemase: alr.
- L-Ornithine <=> D-Ornithine (R00672, EC 5.1.1.10). Catalysed by amino-acid racemase: alr.
- D-Phenylalanine => Phenylpyruvate. D-Phenylalanine + H2O + Quinone <=> Phenylpyruvate + Ammonia + Hydroquinone (R01374, EC 1.4.5.1). Catalysed by D-amino-acid dehydrogenase: LU290_00080, LU290_09275.
- L-Cysteine <=> D-Cysteine (R00903, EC 5.1.1.10). Catalysed by amino-acid racemase: alr.
- LL-2,6-Diaminoheptanedioate <=> meso-2,6-Diaminoheptanedioate (R02735, EC 5.1.1.7). Catalysed by diaminopimelate epimerase: dapF (LU290_08405).
- meso-2,6-Diaminoheptanedioate => L-Lysine. meso-2,6-Diaminoheptanedioate <=> L-Lysine + CO2 (R00451, EC 4.1.1.20). Catalysed by diaminopimelate decarboxylase: lysA (LU290_02215).
- L-Lysine <=> D-Lysine (R00460, EC 5.1.1.10). Catalysed by amino-acid racemase: alr.
